A KEGG organism pathway
Organism: Tunturiibacter gelidiferens (Prokaryotes > Bacteria > Acidobacteriota > Tunturiibacter)
The steps and any description are KEGG's general ones. This genome's genes are matched to them by orthology.
Only part of this genome's gene assignments is listed here.

Interactions and regulation (reference wiring, genes placed by orthology):
- Orthophosphate is linked to the complex of pstA + pstC + pstS (relation type not given).
- Molybdate is linked to modA (relation type not given).
- Lipopolysaccharide is linked to lptB (relation type not given).
- Betaine/Choline/L-Proline is linked to RBB81_14380 [opuC] (relation type not given).
- Oligopeptide is linked to RBB81_02800 [oppF] (relation type not given).
- AI-2/D-Ribose/D-Xylose is linked to RBB81_03405 [rbsB]/RBB81_11275 [rbsB] (relation type not given).

Genes:
- modA (RBB81_12625): molybdate transport system substrate-binding protein [K02020]
- pstC (RBB81_17885): phosphate transport system permease protein [K02037]
- pstA (RBB81_17880): phosphate transport system permease protein [K02038]
- pstS (RBB81_17890): phosphate transport system substrate-binding protein [K02040]
- pstS (RBB81_20225): phosphate transport system substrate-binding protein [K02040]
- RBB81_14380: glycine betaine ABC transporter substrate-binding protein [K05845]
- lptB (RBB81_09955): lipopolysaccharide export system ATP-binding protein [K06861; EC 7.5.2.5]
- RBB81_03405: substrate-binding domain-containing protein [K10439]
- RBB81_11275: substrate-binding domain-containing protein [K10439]
- RBB81_02800: ATP-binding cassette domain-containing protein [K10823]
- RBB81_09975: ABC transporter ATP-binding protein [K11085; EC 7.5.2.6]

The pathway described above: ABC transporters - Tunturiibacter gelidiferens
KEGG pathway tgi02010
Class: Environmental Information Processing > Membrane transport
